D-glycero-D-manno-heptose 7-phosphate biosynthesis in Acidithiobacillus caldus SM-1

Class: Carbohydrate biosynthesis. Proteins placed by automatic annotation (unreviewed entries).

Sub-pathway: D-glycero-alpha-D-manno-heptose 7-phosphate and D-glycero-beta-D-manno-heptose 7-phosphate from sedoheptulose 7-phosphate
Step 1 of 1: D-sedoheptulose-7-phosphate isomerase (EC 5.3.1.28). Genes: gmhA (Atc_2763, F9ZTR3)
  2 D-sedoheptulose 7-phosphate = D-glycero-alpha-D-manno-heptose 7-phosphate + D-glycero-beta-D-manno-heptose 7-phosphate [RHEA:27489]
